Pathway: Glucagon signaling pathway - Delphinapterus leucas (beluga whale)
KEGG pathway dle04922
Organism: Delphinapterus leucas (beluga whale) (Eukaryotes > Animals > Mammals > Artiodactyla)
Genes are placed on KEGG's reference pathway by orthology. The organism may not use every step.
Class: Organismal Systems > Endocrine system

Interactions and regulation (reference wiring, genes placed by orthology)
- Key: -> activation, -| inhibition, => induced expression, =| repressed expression, --- binding, -+- dissociation, ..> indirect effect, -/- lost interaction, ... state change.
- AKT1/AKT3/AKT2 -> PDE3B
- PDE3B -| 3',5'-Cyclic AMP
- 3',5'-Cyclic AMP -> PRKACA/PRKACB
- PRKACA/PRKACB -> CREB1 group (CREB1, ATF2, ATF4, CREB3L3, CREB3L4, CREB3L2, CREB3L1, CREB3, CREB5); ITPR1/ITPR2/ITPR3; PFKFB1; the complex of PHKB group (PHKB, PHKA2, PHKA1, PHKG1, PHKG2) + CALM2 group (CALM2, CALM1, CALML4, CALM3, CALML6, 111170127 [CALM]) (phosphorylation)
- PRKACA/PRKACB -| SIK2; GYS2/GYS1; PKM (phosphorylation)
- PRKACA/PRKACB -> PPP4R3A/PPP4R3B/PPP4C; PRKAA2 group (PRKAA2, PRKAA1, PRKAB2, PRKAB1, PRKAG3, PRKAG1, PRKAG2) (indirect effect)
- CREB1 group ... CREB1 group
- PPP4R3A/PPP4R3B/PPP4C -| CRTC2 (dephosphorylation)
- CRTC2 ... CRTC2
- SIK2 -| CRTC2 (phosphorylation)
- PRKAA2 group -| ACACA/ACACB (phosphorylation)
- the complex of PHKB group + CALM2 group -> PYGL/PYGM/PYGB (phosphorylation)
- the complex of CREB1 group + CRTC2 + CREBBP/EP300 => PPARGC1A; SIK1; G6PC1/G6PC3/G6PC2; PCK2/PCK1; CPT1A/CPT1B/CPT1C
- PPARGC1A ... PPARGC1A
- SIK1 -| CRTC2 (phosphorylation)
- GCG -> GCGR
- GCGR -> GNAS/111186746 [GNAS]; GNAQ
- GNAQ -> PLCB4 group (PLCB4, PLCB1, PLCB2, PLCB3)
- PLCB4 group -> D-myo-Inositol 1,4,5-trisphosphate
- D-myo-Inositol 1,4,5-trisphosphate -> ITPR1/ITPR2/ITPR3
- GNAS/111186746 [GNAS] -> ADCY2
- ADCY2 -> 3',5'-Cyclic AMP
- Calcium cation -> CAMK2A group (CAMK2A, CAMK2G, CAMK2B, CAMK2D); PPP3CC group (PPP3CC, PPP3CA, PPP3CB, PPP3R1, PPP3R2)
- PPP3CC group -> CRTC2 (dephosphorylation)
- CAMK2A group -> FOXO1 (phosphorylation, indirect effect)
- FOXO1 ... FOXO1
- the complex of PPARGC1A + PPARA => G6PC1/G6PC3/G6PC2; PCK2/PCK1; CPT1A/CPT1B/CPT1C
- the complex of PPARGC1A + FOXO1 => G6PC1/G6PC3/G6PC2; PCK2/PCK1; CPT1A/CPT1B/CPT1C
- Malonyl-CoA -| CPT1A/CPT1B/CPT1C
- PRMT1 -> FOXO1
- beta-D-Fructose 2,6-bisphosphate -> PFKP/PFKM/PFKL
- beta-D-Fructose 2,6-bisphosphate -| FBP1/FBP2

Genes
- 111167379: L-lactate dehydrogenase A-like 6B [K00016; EC 1.1.1.27]
- LDHB (111176835): L-lactate dehydrogenase B chain [K00016; EC 1.1.1.27]
- 111179857: L-lactate dehydrogenase A chain [K00016; EC 1.1.1.27]
- 111179859: L-lactate dehydrogenase C chain-like isoform X1 [K00016; EC 1.1.1.27]
- PDHA1 (111170374): pyruvate dehydrogenase E1 component subunit alpha, somatic form, mitochondrial [K00161; EC 1.2.4.1]
- PDHA2 (111178977): LOW QUALITY PROTEIN: pyruvate dehydrogenase E1 component subunit alpha, testis-specific form, mitochondrial [K00161; EC 1.2.4.1]
- PDHB (111174242): pyruvate dehydrogenase E1 component subunit beta, mitochondrial [K00162; EC 1.2.4.1]
- PYGL (111173167): glycogen phosphorylase, liver form [K00688; EC 2.4.1.1]
- PYGM (111183795): glycogen phosphorylase, muscle form [K00688; EC 2.4.1.1]
- PYGB (111185029): glycogen phosphorylase, brain form [K00688; EC 2.4.1.1]
- GYS2 (111176834): glycogen [starch] synthase, liver isoform X1 [K00693; EC 2.4.1.11]
- GYS1 (111180638): glycogen [starch] synthase, muscle isoform X1 [K00693; EC 2.4.1.11]
- PFKP (111164750): ATP-dependent 6-phosphofructokinase, platelet type isoform X1 [K00850; EC 2.7.1.11]
- PFKM (111174038): ATP-dependent 6-phosphofructokinase, muscle type isoform X1 [K00850; EC 2.7.1.11]
- PFKL (111186309): ATP-dependent 6-phosphofructokinase, liver type [K00850; EC 2.7.1.11]
- PHKG1 (111182088): phosphorylase b kinase gamma catalytic chain, skeletal muscle/heart isoform [K00871; EC 2.7.11.19]
- PHKG2 (111182126): phosphorylase b kinase gamma catalytic chain, liver/testis isoform [K00871; EC 2.7.11.19]
- PKM (111177785): pyruvate kinase PKM isoform X1 [K00873; EC 2.7.1.40]
- G6PC1 (111166431): glucose-6-phosphatase [K01084; EC 3.1.3.9]
- G6PC3 (111170188): glucose-6-phosphatase 3 isoform X1 [K01084; EC 3.1.3.9]
- G6PC2 (111172957): glucose-6-phosphatase 2 isoform X1 [K01084; EC 3.1.3.9]
- PCK2 (111164167): phosphoenolpyruvate carboxykinase [GTP], mitochondrial isoform X1 [K01596; EC 4.1.1.32]
- PCK1 (111186712): phosphoenolpyruvate carboxykinase, cytosolic [GTP] isoform X1 [K01596; EC 4.1.1.32]
- PGAM1 (111172444): phosphoglycerate mutase 1 [K01834; EC 5.4.2.11]
- PGAM2 (111184544): phosphoglycerate mutase 2 isoform X2 [K01834; EC 5.4.2.11]
- ACACB (111162815): acetyl-CoA carboxylase 2 isoform X1 [K01946; EC 6.4.1.2, 6.3.4.14, 2.1.3.15]
- 111170127: calmodulin-like [K02183]
- CALM2 (111174794): calmodulin-2 [K02183]
- CALM1 (111176162): calmodulin-1 [K02183]
- CALML4 (111177758): calmodulin-like protein 4 isoform X1 [K02183]
- CALM3 (111180711): calmodulin-3 [K02183]
- CALML6 (111187200): calmodulin-like protein 6 [K02183]
- FBP1 (111166806): fructose-1,6-bisphosphatase 1 isoform X1 [K03841; EC 3.1.3.11]
- FBP2 (111166817): fructose-1,6-bisphosphatase isozyme 2 [K03841; EC 3.1.3.11]
- PRKACA (111166674): cAMP-dependent protein kinase catalytic subunit alpha [K04345; EC 2.7.11.11]
- PRKACB (111178380): cAMP-dependent protein kinase catalytic subunit beta isoform X1 [K04345; EC 2.7.11.11]
- PPP3CC (111169035): serine/threonine-protein phosphatase 2B catalytic subunit gamma isoform isoform X1 [K04348; EC 3.1.3.16]
- PPP3CA (111179107): serine/threonine-protein phosphatase 2B catalytic subunit alpha isoform isoform X1 [K04348; EC 3.1.3.16]
- PPP3CB (111183521): serine/threonine-protein phosphatase 2B catalytic subunit beta isoform isoform X1 [K04348; EC 3.1.3.16]
- ATF4 (111186212): cyclic AMP-dependent transcription factor ATF-4 isoform X1 [K04374]
- ATF2 (111172890): cyclic AMP-dependent transcription factor ATF-2 isoform X1 [K04450]
- AKT1 (111176008): RAC-alpha serine/threonine-protein kinase isoform X1 [K04456; EC 2.7.11.1]
- AKT3 (111177559): RAC-gamma serine/threonine-protein kinase [K04456; EC 2.7.11.1]
- AKT2 (111180855): RAC-beta serine/threonine-protein kinase [K04456; EC 2.7.11.1]
- CREBBP (111185248): CREB-binding protein isoform X1 [K04498; EC 2.3.1.48]
- EP300 (111186470): histone acetyltransferase p300 [K04498; EC 2.3.1.48]
- CAMK2A (111183091): calcium/calmodulin-dependent protein kinase type II subunit alpha isoform X1 [K04515; EC 2.7.11.17]
- CAMK2G (111183530): calcium/calmodulin-dependent protein kinase type II subunit gamma isoform X1 [K04515; EC 2.7.11.17]
- CAMK2B (111184516): calcium/calmodulin-dependent protein kinase type II subunit beta isoform X1 [K04515; EC 2.7.11.17]
- CAMK2D (111186068): calcium/calmodulin-dependent protein kinase type II subunit delta isoform X1 [K04515; EC 2.7.11.17]
- GCGR (111182698): glucagon receptor isoform X1 [K04583]
- GNAS (111186741): guanine nucleotide-binding protein G(s) subunit alpha isoforms XLas isoform X1 [K04632]
- 111186746: neuroendocrine secretory protein 55 [K04632]
- GNAQ (111174571): guanine nucleotide-binding protein G(q) subunit alpha [K04634]
- ITPR1 (111174169): inositol 1,4,5-trisphosphate receptor type 1 isoform X1 [K04958]
- ITPR2 (111176861): inositol 1,4,5-trisphosphate receptor type 2 isoform X1 [K04959]
- ITPR3 (111178692): inositol 1,4,5-trisphosphate receptor type 3 isoform X1 [K04960]
- GCG (111172952): glucagon [K05259]
- PLCB4 (111165617): 1-phosphatidylinositol 4,5-bisphosphate phosphodiesterase beta-4 isoform X1 [K05858; EC 3.1.4.11]
- PLCB1 (111165653): 1-phosphatidylinositol 4,5-bisphosphate phosphodiesterase beta-1 isoform X1 [K05858; EC 3.1.4.11]
- PLCB2 (111181753): 1-phosphatidylinositol 4,5-bisphosphate phosphodiesterase beta-2 isoform X1 [K05858; EC 3.1.4.11]
- PLCB3 (111183812): 1-phosphatidylinositol 4,5-bisphosphate phosphodiesterase beta-3 [K05858; EC 3.1.4.11]
- CREB1 (111171769): cyclic AMP-responsive element-binding protein 1 isoform X1 [K05870]
- PPP3R1 (111186607): calcineurin subunit B type 1 [K06268]
- PPP3R2 (111188120): LOW QUALITY PROTEIN: calcineurin subunit B type 2 [K06268]
- PHKB (111164999): phosphorylase kinase alpha/beta subunit [K07190]
- PHKA2 (111170367): phosphorylase kinase alpha/beta subunit [K07190]
- PHKA1 (111170433): phosphorylase kinase alpha/beta subunit [K07190]
- PRKAA2 (111175861): 5'-AMP-activated protein kinase catalytic subunit alpha-2 isoform X1 [K07198; EC 2.7.11.31]
- PRKAA1 (111187179): 5'-AMP-activated protein kinase catalytic subunit alpha-1 isoform X1 [K07198; EC 2.7.11.31]
- PRKAB2 (111179952): 5'-AMP-activated protein kinase subunit beta-2 [K07199]
- PRKAB1 (111186924): 5'-AMP-activated protein kinase subunit beta-1 [K07199]
- PRKAG3 (111172089): 5'-AMP-activated protein kinase subunit gamma-3 [K07200]
- PRKAG1 (111174056): 5'-AMP-activated protein kinase subunit gamma-1 isoform X1 [K07200]
- PRKAG2 (111176617): 5'-AMP-activated protein kinase subunit gamma-2 isoform X1 [K07200]
- FOXO1 (111175267): forkhead box protein O1 [K07201]
- PPARGC1A (111171000): peroxisome proliferator-activated receptor gamma coactivator 1-alpha isoform X1 [K07202]
- PPARA (111186471): peroxisome proliferator-activated receptor alpha [K07294]
- SLC2A1 (111175689): solute carrier family 2, facilitated glucose transporter member 1 isoform X1 [K07299]
- SLC2A2 (111174077): solute carrier family 2, facilitated glucose transporter member 2 isoform X1 [K07593]
- ADCY2 (111178556): adenylate cyclase type 2 isoform X1 [K08042; EC 4.6.1.1]
- CPT1A (111183641): carnitine O-palmitoyltransferase 1, liver isoform [K08765; EC 2.3.1.21]
- CREB5 (111180225): cyclic AMP-responsive element-binding protein 5 isoform X1 [K09047]
- CREB3L3 (111166195): cyclic AMP-responsive element-binding protein 3-like protein 3 [K09048]
- CREB3L4 (111167181): cyclic AMP-responsive element-binding protein 3-like protein 4 isoform X1 [K09048]
- CREB3L2 (111177962): cyclic AMP-responsive element-binding protein 3-like protein 2 [K09048]
- CREB3L1 (111183987): cyclic AMP-responsive element-binding protein 3-like protein 1 [K09048]
- CREB3 (111188007): cyclic AMP-responsive element-binding protein 3 [K09048]
- ACACA (111163742): acetyl-CoA carboxylase 1 isoform X1 [K11262; EC 6.4.1.2, 6.3.4.14, 2.1.3.15]
- SIRT1 (111183434): NAD-dependent protein deacetylase sirtuin-1 isoform X1 [K11411; EC 2.3.1.286]
- PRMT1 (111180608): protein arginine N-methyltransferase 1 isoform X1 [K11434; EC 2.1.1.319]
- GCK (111184513): hexokinase-4 isoform X1 [K12407; EC 2.7.1.2]
- PDE3B (111165285): cGMP-inhibited 3',5'-cyclic phosphodiesterase B isoform X1 [K13296; EC 3.1.4.17]
- PPP4C (111182179): serine/threonine-protein phosphatase 4 catalytic subunit isoform X1 [K15423; EC 3.1.3.16]
- SIK2 (111168061): serine/threonine-protein kinase SIK2 isoform X1 [K16311; EC 2.7.11.1]
- CRTC2 (111167180): CREB-regulated transcription coactivator 2 [K16333]
- PPP4R3A (111176153): serine/threonine-protein phosphatase 4 regulatory subunit 3A isoform X2 [K17491]
- PPP4R3B (111186518): serine/threonine-protein phosphatase 4 regulatory subunit 3B [K17491]
- SIK1 (111163824): serine/threonine-protein kinase SIK1 isoform X1 [K19008; EC 2.7.11.1]
- PFKFB1 (111169402): 6-phosphofructo-2-kinase/fructose-2, 6-bisphosphatase 1 [K19028; EC 2.7.1.105, 3.1.3.46]
- CPT1B (111186301): carnitine O-palmitoyltransferase 1, muscle isoform isoform X1 [K19523; EC 2.3.1.21]
- CPT1C (111180605): carnitine O-palmitoyltransferase 1, brain isoform isoform X1 [K19524; EC 2.3.1.21]
